Organism: Amphritea japonica ATCC BAA-1530. Proteins placed by automatic annotation (unreviewed entries).

Sub-pathway: UDP-alpha-D-glucuronate from UDP-alpha-D-glucose
Step 1 of 1: UDP-glucose 6-dehydrogenase (EC 1.1.1.22). Genes: AMJAP_0845 (A0A7R6P1Y0)
  UDP-alpha-D-glucose + 2 NAD(+) + H2O = UDP-alpha-D-glucuronate + 2 NADH + 3 H(+) [RHEA:23596]

Pathway: UDP-alpha-D-glucuronate biosynthesis (nucleotide-sugar biosynthesis) in Amphritea japonica ATCC BAA-1530.
